AGORA2 Roseburia inulinivorans ERR1022345: Unassigned
Organism: Roseburia inulinivorans ERR1022345
4 reactions and 4 genes.

1. Oxaloacetate Decarboxylase, EC 1.1.1.38, 1.1.1.40, 4.1.1.-, 4.1.1.3
   H+ + Oxaloacetate -> CO2 + Pyruvate  (cytosol)
   Genes: ERR1022345.contigs.RAST.CDS.3696 or ERR1022345.contigs.RAST.CDS.3697

2. ATP:(R)-Glycerate 3-Phosphotransferase Ec:2.7.1.31
   ATP + D-glycerate -> 3-Phospho-D-glycerate + ADP + H+  (cytosol)
   Genes: ERR1022345.contigs.RAST.CDS.1208

3. Isocitrate:NADP+ Oxidoreductase (Decarboxylating) Ec:1.1.1.42
   Isocitrate + NADP+ <-> oxalatosuccinate(3-) + H+ + NADPH  (cytosol)
   Genes: ERR1022345.contigs.RAST.CDS.2444

4. Oxalosuccinate:NADP+ Oxidoreductase (Decarboxylating) Ec:1.1.1.42
   oxalatosuccinate(3-) + H+ -> 2-Oxoglutarate + CO2  (cytosol)
   Genes: ERR1022345.contigs.RAST.CDS.2444

Genes: ERR1022345.contigs.RAST.CDS.3696, ERR1022345.contigs.RAST.CDS.3697, ERR1022345.contigs.RAST.CDS.2444, ERR1022345.contigs.RAST.CDS.1208